UDP-D-glucuronate biosynthesis (from myo-inositol)

Organism: Sorghum bicolor
Source: Plant Reactome R-SBI-1119431

Inferred computationally, by protein orthology, from the curated rice pathway; names of forms and residue numbers follow that pathway's proteins.

Part of: Carbohydrate metabolism

Steps in order:

1. Myo-inositol oxygenase
Reaction: O2 + Ins -> H2O + GlcA
Takes place in: cytosol
Catalysed by: LOC110431002, inositol oxygenase activity (EC 1.13.99.1)
Where:
  Ins = myo-inositol
  GlcA = D-glucuronate
Next: step 2

2. Glucuronokinase
Reaction: GlcA + ATP -> alpha-D-glucuronate 1-phosphate + ADP
Takes place in: cytosol
Catalysed by: LOC8072893, glucuronokinase activity (EC 2.7.1.43)
Where:
  alpha-D-glucuronate 1-phosphate = D-glucuronate 1-phosphate
Next: step 3

3. Glucuronate-1-phosphate uridylyltransferase
Reaction: alpha-D-glucuronate 1-phosphate + UTP -> UDP-GlcA + PPi
Takes place in: cytosol
Catalysed by: LOC8065566, glucuronate-1-phosphate uridylyltransferase activity (EC 2.7.7.44)
Where:
  UDP-GlcA = UDP-alpha-D-glucuronate(3-)

Participating genes (3): LOC110431002, LOC8065566, LOC8072893